Organism: Penaeus vannamei. Proteins placed by automatic annotation (unreviewed entries).

Sub-pathway: (S)-dihydroorotate from bicarbonate
Step 2 of 3: aspartate carbamoyltransferase (EC 2.1.3.2). Genes: C7M84_011577 (A0A3R7SPX0)
  carbamoyl phosphate + L-aspartate = N-carbamoyl-L-aspartate + phosphate + H(+) [RHEA:20013]
Step 2 of 3: aspartate carbamoyltransferase (EC 2.1.3.2); carbamoyl-phosphate synthase (glutamine-hydrolyzing) (EC 6.3.5.5); dihydroorotase (EC 3.5.2.3); carbamoyl-phosphate synthase (ammonia) (EC 6.3.4.16); glutaminase (EC 3.5.1.2). Genes: C7M84_011578 (A0A3R7M2Q2)
  carbamoyl phosphate + L-aspartate = N-carbamoyl-L-aspartate + phosphate + H(+) [RHEA:20013]
  hydrogencarbonate + L-glutamine + 2 ATP + H2O = carbamoyl phosphate + L-glutamate + 2 ADP + phosphate + 2 H(+) [RHEA:18633]
  (S)-dihydroorotate + H2O = N-carbamoyl-L-aspartate + H(+) [RHEA:24296]
  hydrogencarbonate + NH4(+) + 2 ATP = carbamoyl phosphate + 2 ADP + phosphate + 2 H(+) [RHEA:18029]
  L-glutamine + H2O = L-glutamate + NH4(+) [RHEA:15889]

Sub-pathway: orotate from (S)-dihydroorotate (quinone route)
Step 1 of 1: dihydroorotate dehydrogenase (quinone) (EC 1.3.5.2). Genes: C7M84_021671 (A0A423S949)
  (S)-dihydroorotate + a quinone = orotate + a quinol [RHEA:30187]

Sub-pathway: UMP from orotate
Step 2 of 2: orotidine-5'-phosphate decarboxylase (EC 4.1.1.23). Genes: C7M84_008024 (A0A423TAQ7)
  orotidine 5'-phosphate + H(+) = UMP + CO2 [RHEA:11596]

Pathway: UMP biosynthesis via de novo pathway (pyrimidine metabolism) in Penaeus vannamei.
